Organism: Empedobacter falsenii. Proteins placed by automatic annotation (unreviewed entries).

Sub-pathway: L-histidine from 5-phospho-alpha-D-ribose 1-diphosphate
Step 1 of 9: ATP phosphoribosyltransferase (EC 2.4.2.17). Genes: hisG (FH779_15315, A0A7H9DVX8)
  1-(5-phospho-beta-D-ribosyl)-ATP + diphosphate = 5-phospho-alpha-D-ribose 1-diphosphate + ATP [RHEA:18473]
Step 2 of 9: phosphoribosyl-ATP diphosphatase (EC 3.6.1.31). Genes: hisE (FH779_03035, A0A7H9DPN2)
  1-(5-phospho-beta-D-ribosyl)-ATP + H2O = 1-(5-phospho-beta-D-ribosyl)-5'-AMP + diphosphate + H(+) [RHEA:22828]
Step 3 of 9: phosphoribosyl-AMP cyclohydrolase (EC 3.5.4.19); phosphoribosyl-ATP diphosphatase (EC 3.6.1.31). Genes: hisI (FH779_15360, A0A7H9DXI4)
  1-(5-phospho-beta-D-ribosyl)-5'-AMP + H2O = 1-(5-phospho-beta-D-ribosyl)-5-[(5-phospho-beta-D-ribosylamino)methylideneamino]imidazole-4-carboxamide [RHEA:20049]
  1-(5-phospho-beta-D-ribosyl)-ATP + H2O = 1-(5-phospho-beta-D-ribosyl)-5'-AMP + diphosphate + H(+) [RHEA:22828]
Step 4 of 9: 1-(5-phosphoribosyl)-5-[(5-phosphoribosylamino)methylideneamino]imidazole-4-carboxamide isomerase (EC 5.3.1.16). Genes: hisA (FH779_15345, A0A7H9DVY3)
  1-(5-phospho-beta-D-ribosyl)-5-[(5-phospho-beta-D-ribosylamino)methylideneamino]imidazole-4-carboxamide = 5-[(5-phospho-1-deoxy-D-ribulos-1-ylimino)methylamino]-1-(5-phospho-beta-D-ribosyl)imidazole-4-carboxamide [RHEA:15469]
Step 5 of 9: imidazole glycerol-phosphate synthase (EC 4.3.2.10). Genes: hisF (FH779_15355, A0A7H9DWC6)
  5-[(5-phospho-1-deoxy-D-ribulos-1-ylimino)methylamino]-1-(5-phospho-beta-D-ribosyl)imidazole-4-carboxamide + L-glutamine = D-erythro-1-(imidazol-4-yl)glycerol 3-phosphate + 5-amino-1-(5-phospho-beta-D-ribosyl)imidazole-4-carboxamide + L-glutamate + H(+) [RHEA:24793]
Step 5 of 9: imidazole glycerol-phosphate synthase (EC 4.3.2.10); glutaminase (EC 3.5.1.2). Genes: hisH (FH779_15335, A0A7H9DXA6)
  5-[(5-phospho-1-deoxy-D-ribulos-1-ylimino)methylamino]-1-(5-phospho-beta-D-ribosyl)imidazole-4-carboxamide + L-glutamine = D-erythro-1-(imidazol-4-yl)glycerol 3-phosphate + 5-amino-1-(5-phospho-beta-D-ribosyl)imidazole-4-carboxamide + L-glutamate + H(+) [RHEA:24793]
  L-glutamine + H2O = L-glutamate + NH4(+) [RHEA:15889]
Step 6 of 9: imidazoleglycerol-phosphate dehydratase (EC 4.2.1.19); histidinol-phosphatase (EC 3.1.3.15). Genes: hisB (FH779_15330, A0A7H9DW68)
  D-erythro-1-(imidazol-4-yl)glycerol 3-phosphate = 3-(imidazol-4-yl)-2-oxopropyl phosphate + H2O [RHEA:11040]
  L-histidinol phosphate + H2O = L-histidinol + phosphate [RHEA:14465]
Step 7 of 9: histidinol-phosphate transaminase (EC 2.6.1.9). Genes: hisC (FH779_15325, A0A7H9DXB3)
  L-histidinol phosphate + 2-oxoglutarate = 3-(imidazol-4-yl)-2-oxopropyl phosphate + L-glutamate [RHEA:23744]
Step 9 of 9: histidinol dehydrogenase (EC 1.1.1.23). Genes: hisD (FH779_15320, A0A7H9DVX0)
  L-histidinol + 2 NAD(+) + H2O = L-histidine + 2 NADH + 3 H(+) [RHEA:20641]

Pathway: L-histidine biosynthesis (amino-acid biosynthesis) in Empedobacter falsenii.
